One subsystem of EMBL GEMs Mycobacterium xenopi DSM 43995, a genome-scale metabolic model of Mycobacterium xenopi DSM 43995: 17 reactions and 45 genes.
The model file names no subsystems; reactions are grouped by the subsystem or pathway that their identifiers have in BiGG, VMH, KEGG or MetaCyc, so a group may be only a fragment of its pathway.

reaction | equation | compartment | EC | gene rule | PMID
Cytochrome oxidase bd (ubiquinol-8: 2 protons) | 2 H+ [cytosol] + 0.5 O2 [cytosol] + Ubiquinol-8 [cytosol] → H2O [cytosol] + Ubiquinone-8 [cytosol] + 2 H+ [extracellular space] | several | - | WP_004571729.1 and WP_081485303.1 and WP_085195331.1 and WP_085198295.1 | -
Glucose dehydrogenase (ubiquinone-8 as acceptor) (periplasm) | Ubiquinone-8 [cytosol] + D-Glucose [periplasm] + H2O [periplasm] → Ubiquinol-8 [cytosol] + D-Gluconate [periplasm] + H+ [periplasm] | several | - | WP_003922123.1 | -
L-Lactate dehydrogenase (ubiquinone) | L-Lactate + Ubiquinone-8 → Pyruvate + Ubiquinol-8 | cytosol | 1.1.2.3 | WP_085196196.1 | -
NADH2r | H+ + Nicotinamide adenine dinucleotide - reduced + Ubiquinone → Nicotinamide adenine dinucleotide + Ubiquinol | cytosol | - | WP_003920746.1 and WP_003920747.1 and WP_003920757.1 and WP_003920761.1 and WP_003920764.1 and WP_003920766.1 and WP_003920767.1 and WP_085193035.1 and WP_085193721.1 and WP_085193723.1 and WP_085193725.1 and WP_085194908.1 and WP_085196601.1 and WP_085196754.1 | -
NADH dehydrogenase (ubiquinone-8 ) | H+ + Nicotinamide adenine dinucleotide - reduced + Ubiquinone-8 → Nicotinamide adenine dinucleotide + Ubiquinol-8 | cytosol | - | WP_085193161.1 or WP_085193710.1 or (WP_003920746.1 and WP_003920747.1 and WP_003920757.1 and WP_003920761.1 and WP_003920764.1 and WP_003920766.1 and WP_003920767.1 and WP_085193035.1 and WP_085193721.1 and WP_085193723.1 and WP_085193725.1 and WP_085194908.1 and WP_085196601.1 and WP_085196754.1) | -
NADH dehydrogenase (demethylmenaquinone-8 & 0 protons) | 2-Demethylmenaquinone 8 + H+ + Nicotinamide adenine dinucleotide - reduced → 2-Demethylmenaquinol 8 + Nicotinamide adenine dinucleotide | cytosol | - | WP_085193710.1 or (WP_003920746.1 and WP_003920747.1 and WP_003920757.1 and WP_003920761.1 and WP_003920764.1 and WP_003920766.1 and WP_003920767.1 and WP_085193035.1 and WP_085193721.1 and WP_085193723.1 and WP_085193725.1 and WP_085194908.1 and WP_085196601.1 and WP_085196754.1) | -
NADPH Quinone Reductase (Ubiquinone-8) | H+ + Nicotinamide adenine dinucleotide phosphate - reduced + Ubiquinone-8 → Nicotinamide adenine dinucleotide phosphate + Ubiquinol-8 | cytosol | - | WP_085198642.1 | -
NAD transhydrogenase | Nicotinamide adenine dinucleotide + Nicotinamide adenine dinucleotide phosphate - reduced → Nicotinamide adenine dinucleotide - reduced + Nicotinamide adenine dinucleotide phosphate | cytosol | 1.6.1.3 | WP_004571618.1 and WP_004571619.1 and WP_039890410.1 | -
Nitrate reductase (Ubiquinol-8) | 2 H+ [cytosol] + Nitrate [cytosol] + Ubiquinol-8 [cytosol] → H2O [cytosol] + Nitrite [cytosol] + Ubiquinone-8 [cytosol] + 2 H+ [extracellular space] | several | - | WP_085197256.1 and WP_085197258.1 and WP_085197260.1 and WP_085197262.1 | -
Nitrite Reductase (NADH) | 5 H+ + 3 Nicotinamide adenine dinucleotide - reduced + Nitrite → 2 H2O + 3 Nicotinamide adenine dinucleotide + Ammonium | cytosol | 1.7.1.4 | WP_039890184.1 and WP_085195320.1 and WP_085195323.1 | -
QRr | H+ + Nicotinamide adenine dinucleotide phosphate - reduced + Ubiquinone → Nicotinamide adenine dinucleotide phosphate + Ubiquinol | cytosol | - | WP_003921497.1 | -
Thioredoxin reductase (NADPH) | H+ + Nicotinamide adenine dinucleotide phosphate - reduced + Oxidized thioredoxin → Nicotinamide adenine dinucleotide phosphate + Reduced thioredoxin | cytosol | 1.8.1.9 | WP_003920247.1 or WP_003923264.1 or WP_039889699.1 or WP_085193904.1 | -
CYO1a | 2 H+ [cytosol] + 2 Ferricytochrome c [cytosol] + Ubiquinol [cytosol] → 2 H+ [extracellular space] + 2 Ferrocytochrome c C42H53FeN8O6S2 [cytosol] + Ubiquinone [cytosol] | several | - | WP_003918756.1 and WP_039889383.1 and WP_081485225.1 | -
CYO1b | 0.5 O2 + 2 Ferrocytochrome c C42H53FeN8O6S2 → H2O + 2 Ferricytochrome c | cytosol | - | WP_003918753.1 and WP_071700124.1 and WP_085194941.1 and WP_085195819.1 | -
L-Lactate dehydrogenase (menaquinone) | L-Lactate + Menaquinone 8 → Menaquinol 8 + Pyruvate | cytosol | 1.1.2.3 | WP_085196196.1 | -
Nitrate reductase (Menaquinol-8) | 2 H+ [cytosol] + Menaquinol 8 [cytosol] + Nitrate [cytosol] → H2O [cytosol] + Menaquinone 8 [cytosol] + Nitrite [cytosol] + 2 H+ [extracellular space] | several | - | WP_085197256.1 and WP_085197258.1 and WP_085197260.1 and WP_085197262.1 | -
NADH dehydrogenase (menaquinone-8 & 0 protons) | H+ + Menaquinone 8 + Nicotinamide adenine dinucleotide - reduced → Menaquinol 8 + Nicotinamide adenine dinucleotide | cytosol | - | WP_085193710.1 or (WP_003920746.1 and WP_003920747.1 and WP_003920757.1 and WP_003920761.1 and WP_003920764.1 and WP_003920766.1 and WP_003920767.1 and WP_085193035.1 and WP_085193721.1 and WP_085193723.1 and WP_085193725.1 and WP_085194908.1 and WP_085196601.1 and WP_085196754.1) | -

Genes: WP_003918756.1, WP_039889383.1, WP_081485225.1, WP_003918753.1, WP_071700124.1, WP_085194941.1, WP_085195819.1, WP_004571729.1, WP_081485303.1, WP_085195331.1, WP_085198295.1, WP_003922123.1, WP_085196196.1, WP_085193710.1, WP_003920746.1, WP_003920747.1, WP_003920757.1, WP_003920761.1, WP_003920764.1, WP_003920766.1, WP_003920767.1, WP_085193035.1, WP_085193721.1, WP_085193723.1, WP_085193725.1, WP_085194908.1, WP_085196601.1, WP_085196754.1, WP_085193161.1, WP_085198642.1, WP_004571618.1, WP_004571619.1, WP_039890410.1, WP_085197256.1, WP_085197258.1, WP_085197260.1, WP_085197262.1, WP_039890184.1, WP_085195320.1, WP_085195323.1, WP_003921497.1, WP_003920247.1, WP_003923264.1, WP_039889699.1, WP_085193904.1

Subsystem: Oxidative Phosphorylation